# Redox homeostasis > thiol-based redox regulation > peroxiredoxin activities

Organism: Eragrostis curvula
Source: MapMan bin assignment (PLAZA 5.0)

Redox homeostasis > thiol-based redox regulation > peroxiredoxin activities > typical 2-Cys peroxiredoxin (2-CysPrx) (1):
EJB05_21399

Redox homeostasis > thiol-based redox regulation > peroxiredoxin activities > atypical 2-Cys peroxiredoxin (PrxQ) (1):
EJB05_45847

Redox homeostasis > thiol-based redox regulation > peroxiredoxin activities > 1-Cys peroxiredoxin (1-CysPrx) (2):
EJB05_10950, EJB05_10976

Redox homeostasis > thiol-based redox regulation > peroxiredoxin activities > type-2 peroxiredoxin (PrxII) (4):
EJB05_17450 EJB05_17452 EJB05_32295 EJB05_41607

Identifier: 10.4.2
Parent bin: Redox homeostasis > thiol-based redox regulation
Child terms with annotated genes: Redox homeostasis > thiol-based redox regulation > peroxiredoxin activities > typical 2-Cys peroxiredoxin (2-CysPrx) (1); Redox homeostasis > thiol-based redox regulation > peroxiredoxin activities > atypical 2-Cys peroxiredoxin (PrxQ) (1); Redox homeostasis > thiol-based redox regulation > peroxiredoxin activities > 1-Cys peroxiredoxin (1-CysPrx) (2); Redox homeostasis > thiol-based redox regulation > peroxiredoxin activities > type-2 peroxiredoxin (PrxII) (4)
